Pyrimidine degradation in Baumannia cicadellinicola Hc Homalodisca coagulata

Genome GCF_000013185.1 (Gammaproteobacteria); 1 of 7 orthologous groups present.

- RidA, Enamine deaminase RidA (COG0251; EC 3.5.99.10): BCI_RS01275 (WP_011520443.1, 131 aa)
  (1) 2-iminobutanoate + H2O = 2-oxobutanoate + NH4(+). (2) 2-iminopropanoate + H2O = pyruvate + NH4(+)
Not found in this genome: SsuD (COG2141), PncA (COG1335), NfnB (COG0778), YdfG (COG4221), RutF (COG1853), UraA (COG2233)
